Steroid degradation - Natrinema versiforme
KEGG pathway nvr00984
Organism: Natrinema versiforme (Prokaryotes > Archaea > Methanobacteriota > Natrinema)
Derived from the reference map by orthology, which does not show that the pathway is active here.
Class: Metabolism > Xenobiotics biodegradation and metabolism

[Reactions]
- 3-[(3aS,4S,5R,7aS)-5-Hydroxy-7a-methyl-1-oxooctahydro-1H-inden-4-yl]-3-oxopropanoyl-CoA => Acetyl-CoA + (3aS,4S,5R,7aS)-5-Hydroxy-7a-methyl-1-oxooctahydro-1H-indene-4-carboxyl-CoA. 3-[(3aS,4S,5R,7aS)-5-Hydroxy-7a-methyl-1-oxooctahydro-1H-inden-4-yl]-3-oxopropanoyl-CoA + CoA <=> (3aS,4S,5R,7aS)-5-Hydroxy-7a-methyl-1-oxooctahydro-1H-indene-4-carboxyl-CoA + Acetyl-CoA (R13479, EC 2.3.1.16). Catalysed by acetyl-CoA acyltransferase: FEJ81_13675, FEJ81_17055, FEJ81_17185.
- 9-Carboxy-6-methyl-3,7-dioxononanoyl-CoA => Acetyl-CoA + 7-Carboxy-4-methyl-5-oxoheptanoyl-CoA. 9-Carboxy-6-methyl-3,7-dioxononanoyl-CoA + CoA <=> 7-Carboxy-4-methyl-5-oxoheptanoyl-CoA + Acetyl-CoA (R13483, EC 2.3.1.16). Catalysed by acetyl-CoA acyltransferase: FEJ81_13675, FEJ81_17055, FEJ81_17185.
- (25R)-3-Oxocholest-4-en-26-oyl-CoA <=> (25S)-3-Oxocholest-4-en-26-oyl-CoA (R13462, EC 5.1.99.4). Catalysed by alpha-methylacyl-CoA racemase: FEJ81_17100.
- 3,24-Dioxocholest-4-en-26-oyl-CoA => Propanoyl-CoA + 3-Oxochol-4-en-24-oyl-CoA. 3,24-Dioxocholest-4-en-26-oyl-CoA + CoA <=> 3-Oxochol-4-en-24-oyl-CoA + Propanoyl-CoA (R13467, EC 2.3.1.16). Catalysed by acetyl-CoA acyltransferase: FEJ81_13675, FEJ81_17055, FEJ81_17185.
- 3,22-Dioxochol-4-en-24-oyl-CoA => Acetyl-CoA + 3-Oxopregnene-20-carboxyl-CoA. 3,22-Dioxochol-4-en-24-oyl-CoA + CoA <=> 3-Oxopregnene-20-carboxyl-CoA + Acetyl-CoA (R13471, EC 2.3.1.16). Catalysed by acetyl-CoA acyltransferase: FEJ81_13675, FEJ81_17055, FEJ81_17185.
